Phvul.005G044600 targets
Phaseolus vulgaris, PlantRegMap

Method: promoter scan with the factor's binding motif, no further support

Genes with the motif in their promoter (320):
Phvul.001G003900, Phvul.001G010800, Phvul.001G015200, Phvul.001G020600, Phvul.001G022200, Phvul.001G026000, Phvul.001G033500, Phvul.001G060000, Phvul.001G060900, Phvul.001G067100, Phvul.001G071900, Phvul.001G072100, Phvul.001G074300, Phvul.001G080500, Phvul.001G093600, Phvul.001G105900, Phvul.001G112700, Phvul.001G115700, Phvul.001G125500, Phvul.001G129600, Phvul.001G138300, Phvul.001G138800, Phvul.001G153900, Phvul.001G159900, Phvul.001G160100,
Phvul.001G161300, Phvul.001G165300, Phvul.001G177000, Phvul.001G190900, Phvul.001G206400, Phvul.001G211100, Phvul.001G226200, Phvul.001G229200, Phvul.001G236400, Phvul.001G261500, Phvul.001G263200, Phvul.001G264100, Phvul.002G015700, Phvul.002G031200, Phvul.002G045900, Phvul.002G046500, Phvul.002G068300, Phvul.002G080200, Phvul.002G098300, Phvul.002G112600, Phvul.002G119600, Phvul.002G127100, Phvul.002G129200, Phvul.002G138100, Phvul.002G139700,
Phvul.002G144800, Phvul.002G144900, Phvul.002G154900, Phvul.002G159300, Phvul.002G169100, Phvul.002G169900, Phvul.002G170300, Phvul.002G174200, Phvul.002G186000, Phvul.002G195200, Phvul.002G210800, Phvul.002G215800, Phvul.002G217700, Phvul.002G217900, Phvul.002G219700, Phvul.002G224900, Phvul.002G244000, Phvul.002G254200, Phvul.002G255900, Phvul.002G258800, Phvul.002G267200, Phvul.002G269400, Phvul.002G286800, Phvul.002G297800, Phvul.002G299100,
Phvul.002G306600, Phvul.003G004100, Phvul.003G014200, Phvul.003G025100, Phvul.003G038600, Phvul.003G043800, Phvul.003G046700, Phvul.003G054000, Phvul.003G063100, Phvul.003G065000, Phvul.003G081500, Phvul.003G095300, Phvul.003G095700, Phvul.003G111000, Phvul.003G112100, Phvul.003G112200, Phvul.003G112800, Phvul.003G115400, Phvul.003G120000, Phvul.003G127900, Phvul.003G133400, Phvul.003G139000, Phvul.003G139200, Phvul.003G146800, Phvul.003G158700,
Phvul.003G169300, Phvul.003G177700, Phvul.003G188400, Phvul.003G188700, Phvul.003G192700, Phvul.003G199500, Phvul.003G206600, Phvul.003G208000, Phvul.003G249100, Phvul.003G252200, Phvul.003G256600, Phvul.003G285400, Phvul.003G289500, Phvul.004G039400, Phvul.004G041800, Phvul.004G077400, Phvul.004G089500, Phvul.004G101900, Phvul.004G102400, Phvul.004G119200, Phvul.004G128000, Phvul.004G135100, Phvul.004G174900, Phvul.004G176100, Phvul.005G007200,
Phvul.005G013500, Phvul.005G016100, Phvul.005G016500, Phvul.005G024400, Phvul.005G024700, Phvul.005G027400, Phvul.005G038300, Phvul.005G038500, Phvul.005G039600, Phvul.005G048000, Phvul.005G062600, Phvul.005G080300, Phvul.005G084400, Phvul.005G087500, Phvul.005G094400, Phvul.005G097700, Phvul.005G098600, Phvul.005G125000, Phvul.005G128600, Phvul.005G129200, Phvul.005G133300, Phvul.005G135200, Phvul.005G144600, Phvul.005G150500, Phvul.005G160400,
Phvul.005G163300, Phvul.005G185200, Phvul.006G001300, Phvul.006G016900, Phvul.006G017600, Phvul.006G020900, Phvul.006G029100, Phvul.006G069100, Phvul.006G080300, Phvul.006G087800, Phvul.006G096100, Phvul.006G098000, Phvul.006G117000, Phvul.006G119500, Phvul.006G119600, Phvul.006G127100, Phvul.006G133500, Phvul.006G154700, Phvul.006G167000, Phvul.006G170300, Phvul.006G197700, Phvul.006G202000, Phvul.006G208000, Phvul.006G212200, Phvul.006G216700,
Phvul.007G001300, Phvul.007G025300, Phvul.007G041900, Phvul.007G061600, Phvul.007G076700, Phvul.007G080000, Phvul.007G085600, Phvul.007G087700, Phvul.007G092100, Phvul.007G096600, Phvul.007G096700, Phvul.007G099400, Phvul.007G102000, Phvul.007G104100, Phvul.007G111200, Phvul.007G111700, Phvul.007G117800, Phvul.007G126500, Phvul.007G137100, Phvul.007G159000, Phvul.007G159300, Phvul.007G168500, Phvul.007G181300, Phvul.007G185300, Phvul.007G207000,
Phvul.007G208200, Phvul.007G212500, Phvul.007G217100, Phvul.007G223400, Phvul.007G227100, Phvul.007G241400, Phvul.007G243500, Phvul.007G247500, Phvul.007G249700, Phvul.007G258100, Phvul.007G266900, Phvul.007G280600, Phvul.008G011400, Phvul.008G021100, Phvul.008G022100, Phvul.008G027700, Phvul.008G034200, Phvul.008G036400, Phvul.008G042000, Phvul.008G042900, Phvul.008G045200, Phvul.008G049300, Phvul.008G060400, Phvul.008G062900, Phvul.008G069800,
Phvul.008G074500, Phvul.008G110500, Phvul.008G111100, Phvul.008G126900, Phvul.008G127200, Phvul.008G143600, Phvul.008G146900, Phvul.008G153400, Phvul.008G181900, Phvul.008G187000, Phvul.008G192000, Phvul.008G198400, Phvul.008G198600, Phvul.008G205800, Phvul.008G219400, Phvul.008G243600, Phvul.008G254000, Phvul.008G271400, Phvul.008G283100, Phvul.009G001200, Phvul.009G002500, Phvul.009G007500, Phvul.009G014800, Phvul.009G035300, Phvul.009G040600,
Phvul.009G045300, Phvul.009G051100, Phvul.009G057200, Phvul.009G059300, Phvul.009G077900, Phvul.009G083500, Phvul.009G108700, Phvul.009G114600, Phvul.009G123400, Phvul.009G128800, Phvul.009G129700, Phvul.009G136100, Phvul.009G167700, Phvul.009G173100, Phvul.009G185600, Phvul.009G187800, Phvul.009G190600, Phvul.009G221800, Phvul.009G223300, Phvul.009G226200, Phvul.009G226700, Phvul.009G228700, Phvul.009G249900, Phvul.009G254300, Phvul.009G255600,
Phvul.010G000700, Phvul.010G019000, Phvul.010G026800, Phvul.010G038900, Phvul.010G049000, Phvul.010G049600, Phvul.010G051800, Phvul.010G056400, Phvul.010G056700, Phvul.010G065700, Phvul.010G072600, Phvul.010G101100, Phvul.010G121900, Phvul.010G134500, Phvul.010G135500, Phvul.010G141400, Phvul.010G142900, Phvul.010G161700, Phvul.011G000900, Phvul.011G007400, Phvul.011G008000, Phvul.011G008400, Phvul.011G009500, Phvul.011G010400, Phvul.011G017400,
Phvul.011G019400, Phvul.011G021600, Phvul.011G061800, Phvul.011G062400, Phvul.011G068000, Phvul.011G077800, Phvul.011G078900, Phvul.011G086700, Phvul.011G095200, Phvul.011G101600, Phvul.011G115600, Phvul.011G135700, Phvul.011G135800, Phvul.011G147100, Phvul.011G153000, Phvul.011G180800, Phvul.011G197600, Phvul.L002500, Phvul.L003600, Phvul.L007300
